Organism: Pontibacter burrus. Proteins placed by automatic annotation (unreviewed entries).

Member: tRNA (guanine(46)-N(7))-methyltransferase (EC 2.1.1.33). Genes: trmB (GXP69_09590, A0A6B3LUL0)
  guanosine(46) in tRNA + S-adenosyl-L-methionine = N(7)-methylguanosine(46) in tRNA + S-adenosyl-L-homocysteine [RHEA:42708]

Pathway: N(7)-methylguanine-tRNA biosynthesis (trna modification) in Pontibacter burrus.
